Thiamine diphosphate biosynthesis in Neisseria brasiliensis

Class: Cofactor biosynthesis. Proteins placed by automatic annotation (unreviewed entries).

Sub-pathway: 4-methyl-5-(2-phosphoethyl)-thiazole from 5-(2-hydroxyethyl)-4-methylthiazole
Step 1 of 1: hydroxyethylthiazole kinase (EC 2.7.1.50). Genes: thiM (GJU80_02505, A0A5Q3S0T3)
  5-(2-hydroxyethyl)-4-methylthiazole + ATP = 4-methyl-5-(2-phosphooxyethyl)-thiazole + ADP + H(+) [RHEA:24212]

Sub-pathway: thiamine phosphate from 4-amino-2-methyl-5-diphosphomethylpyrimidine and 4-methyl-5-(2-phosphoethyl)-thiazole
Step 1 of 1: thiamine phosphate synthase (EC 2.5.1.3). Genes: thiE (GJU80_04635, A0A5Q3RXD3)
  2-[(2R,5Z)-2-carboxy-4-methylthiazol-5(2H)-ylidene]ethyl phosphate + 4-amino-2-methyl-5-(diphosphooxymethyl)pyrimidine + 2 H(+) = thiamine phosphate + CO2 + diphosphate [RHEA:47844]
  4-methyl-5-(2-phosphooxyethyl)-thiazole + 4-amino-2-methyl-5-(diphosphooxymethyl)pyrimidine + H(+) = thiamine phosphate + diphosphate [RHEA:22328]
  2-(2-carboxy-4-methylthiazol-5-yl)ethyl phosphate + 4-amino-2-methyl-5-(diphosphooxymethyl)pyrimidine + 2 H(+) = thiamine phosphate + CO2 + diphosphate [RHEA:47848]

Sub-pathway: thiamine diphosphate from thiamine phosphate
Step 1 of 1: thiamine-phosphate kinase (EC 2.7.4.16). Genes: thiL (GJU80_09250, A0A5Q3S3N2)
  thiamine phosphate + ATP = thiamine diphosphate + ADP [RHEA:15913]

Not placed at a step:
Member: phosphomethylpyrimidine synthase (EC 4.1.99.17). Genes: thiC (GJU80_10180, A0A5Q3RV18)
  5-amino-1-(5-phospho-beta-D-ribosyl)imidazole + S-adenosyl-L-methionine = 4-amino-2-methyl-5-(phosphooxymethyl)pyrimidine + CO + 5'-deoxyadenosine + formate + L-methionine + 3 H(+) [RHEA:24840]
Member: thiazole synthase (EC 2.8.1.10). Genes: thiG (GJU80_04625, A0A7X2GY41)
  [ThiS sulfur-carrier protein]-C-terminal-Gly-aminoethanethioate + 2-iminoacetate + 1-deoxy-D-xylulose 5-phosphate = [ThiS sulfur-carrier protein]-C-terminal Gly-Gly + 2-[(2R,5Z)-2-carboxy-4-methylthiazol-5(2H)-ylidene]ethyl phosphate + 2 H2O + H(+) [RHEA:26297]
Other members. Genes: thiD (GJU80_02500, A0A5Q3RVV1)
